Target: NANOGNB
Organism: Homo sapiens
Evidence: text mining, prediction, high-throughput screens or automatic expansion of pathway diagrams; not curated as such by hand
Identifier: Q7Z5D8
Protein name: NANOG neighbor homeobox

Text-mined or predicted regulation:
- Transcription factors without a cited paper, each regulates transcription of NANOGNB: CEBPA [PAZAR, DoRothEA confidence D]

Intercellular roles and location: intracellular